144184.3 (emmamglass/ProbioticsAndWomensHealth), a genome-scale metabolic model of Corynebacterium afermentans subsp. lipophilum: subsystems with one or two reactions
The model file names no subsystems; reactions are grouped by the subsystem or pathway that their identifiers have in BiGG, VMH, KEGG or MetaCyc, so a group may be only a fragment of its pathway.
Identifiers like wma:WM2015_1421 are KEGG genes, often of other species, which seem to stand in for this genome's matching genes.

1. GDPmannose:dolichyl-phosphate O-beta-D-mannosyltransferase, EC 2.4.1.83
   GDP-mannose + Dolichyl phosphate + H+ <-> Dolichyl phosphate D-mannose + GDP  (cytosol)
   Genes: wma:WM2015_1421 or mba:Mbar_A1132 or pbu:L21SP3_00693 or cii:CIMIT_06275
Subsystem: N-Glycan biosynthesis

1. S-(Hydroxymethyl)Mycothiol:Nad+ Oxidoreductase, EC 1.1.1.306
   (1S,2R,3R,4S,5S,6R)-2,3,4,5,6-pentahydroxycyclohexyl 2-{[N-acetyl-S-(hydroxymethyl)-L-cysteinyl]amino}-2-deoxy-alpha-D-glucopyranoside + NAD <-> NADH + S-Formylmycothiol + H+  (cytosol)
   Genes: cuv:CUREI_00850 or bfa:Bfae_21860
Subsystem: methanol oxidation to carbon dioxide

1. R07385, EC 3.1.4.4
   Plasmenylethanolamine + H2O <-> 2-Acyl-1-(1-alkenyl)-sn-glycero-3-phosphate + H+ + Aminoethanol  (cytosol)
   Genes: pla:Plav_1139
Subsystem: Ether lipid metabolism

1. Sulfatide sulfohydrolase, EC 3.1.6.1, 3.1.6.8
   Sulfatide + H2O <-> Cerebroside + Sulfate + H+  (cytosol)
   Genes: vir:X953_15095
Subsystem: Sphingolipid metabolism

1. Estrone 3-sulfate sulfohydrolase, EC 3.1.6.1, 3.1.6.2
   Estrone 3-sulfate + H2O -> Estrone + Sulfate + H+  (cytosol)
   Genes: vir:X953_15095
Subsystem: Steroid hormone biosynthesis

1. ATP:molybdopterin adenylyltransferase, EC 2.7.7.75
   Molybdopterin + ATP <-> 5'-O-{[({[(5aR,8R,9aR)-2-amino-4-oxo-6-sulfanyl-7-sulfido-3,5,5a,8,9a,10-hexahydro-4H-pyrano[3,2-g]pteridin-8-yl]methoxy}phosphinato)oxy]phosphinato}adenosine + PPi  (cytosol)
   Genes: aba:Acid345_4649
2. Adenylyl-Molybdopterin:Molybdate Molybdate Transferase (Amp-Forming), EC 2.10.1.1
   Molybdate + 5'-O-{[({[(5aR,8R,9aR)-2-amino-4-oxo-6-sulfanyl-7-sulfido-3,5,5a,8,9a,10-hexahydro-4H-pyrano[3,2-g]pteridin-8-yl]methoxy}phosphinato)oxy]phosphinato}adenosine + H+ <-> Mo-molybdopterin + H2O + AMP  (cytosol)
   Genes: aai:AARI_04680 or cuv:CUREI_03770 or iva:Isova_2221 or lxl:KDY119_02433
Subsystem: molybdenum cofactor biosynthesis

1. 2-Oxoglutarate dehydrogenase complex, EC 1.2.1.M9, 1.2.4.2, 1.8.1.4
   NAD + CoA + 2-Oxoglutarate <-> Succinyl-CoA + NADH + CO2  (cytosol)
   Genes: cuv:CUREI_08105 or cgl:NCgl1084 or edu:LIU_07070 or lic:LIC_11803 or cuv:CUREI_00915 or dru:Desru_3401 or nsr:NS506_03143
Subsystem: superpathway of cytosolic glycolysis (plants), pyruvate dehydrogenase and TCA cycle

1. ALAR, EC 5.1.1.1
   L-Alanine <-> D-Alanine  (cytosol)
   Genes: cuv:CUREI_01865 or caz:CARG_08065
2. ALAALAr, EC 6.3.2.4
   ATP + 2 D-Alanine -> ADP + Phosphate + H+ + Ala-Ala  (cytosol)
   Genes: cuv:CUREI_05500
Subsystem: D-Alanine metabolism

1. Trichloroethanol:NAD+ oxidoreductase, EC 1.1.1.1
   Chloral hydrate + NADH + H+ <-> Trichloroethanol + H2O + NAD  (cytosol)
   Genes: cgv:CGLAU_11110 or bthu:YBT1518_19075 or sca:SCA_2269 or std:SPPN_10495 or csan:E3227_04495 or ret:RHE_CH00460
Subsystem: Metabolism of xenobiotics by cytochrome P450

1. Alcohol:Nad+ Oxidoreductase, EC 1.1.1.1
   (2-Naphthyl)methanol + NAD <-> 2-Naphthaldehyde + NADH + H+  (cytosol)
   Genes: cgv:CGLAU_11110 or bthu:YBT1518_19075 or sca:SCA_2269 or std:SPPN_10495 or csan:E3227_04495 or ret:RHE_CH00460
2. 1-Hydroxymethylnaphthalene:Nad+ Oxidoreductase, EC 1.1.1.1
   1-Naphthalenemethanol + NAD <-> 1-Naphthaldehyde + NADH + H+  (cytosol)
   Genes: cgv:CGLAU_11110 or bthu:YBT1518_19075 or sca:SCA_2269 or std:SPPN_10495 or csan:E3227_04495 or ret:RHE_CH00460
Subsystem: Naphthalene degradation

1. Retinol Dehydrogenase, EC 1.1.1.1, 1.1.1.105
   Retinol + NAD <-> Retinal + NADH + H+  (cytosol)
   Genes: cgv:CGLAU_11110 or bthu:YBT1518_19075 or sca:SCA_2269 or std:SPPN_10495 or csan:E3227_04495 or ret:RHE_CH00460
Subsystem: Retinol metabolism

1. GALU, EC 2.7.7.9
   UTP + Glucose-1-phosphate <-> PPi + UDP-glucose  (cytosol)
   Genes: cii:CIMIT_03570
2. 2,5-dioxopentanoate:NADP+ 5-oxidoreductase, EC 1.2.1.26, 1.2.1.3
   2,5-Dioxopentanoate + H2O + NADP <-> NADPH + 2-Oxoglutarate + 2 H+  (cytosol)
   Genes: sld:T261_0279
Subsystem: Pentose and glucuronate interconversions

1. Glu-Trna(Gln):L-Glutamine Amido-Ligase(Adp-Forming), EC 6.3.5.7
   L-Glutamine + Glu-tRNA(Gln) + H2O + ATP <-> Gln-tRNA(Gln) + ADP + Phosphate + L-Glutamate + H+  (cytosol)
   Genes: cuv:CUREI_05290 or cuv:CUREI_05225 or cuv:CUREI_05220
2. Asp-tRNA(Asn):L-glutamine amido-ligase (ADP-forming), EC 6.3.5.6
   Asn-tRNA(Asn) + ADP + Phosphate + L-Glutamate + 2 H+ <-> Asp-tRNA(Asn) + H2O + ATP + L-Glutamine  (cytosol)
   Genes: cuv:CUREI_05290 or cuv:CUREI_05225 or cuv:CUREI_05220
Subsystem: Aminoacyl-tRNA biosynthesis

1. (R)-Prunasin beta-D-glucohydrolase, EC 3.2.1.118
   H2O + (R)-Prunasin <-> Mandelonitrile + ALPHA-D-GLUCOSE  (cytosol)
   Genes: lxy:O159_27230 or mfol:DXT68_14260
2. amygdalin beta-glucosidase, EC 3.2.1.117
   (R)-Prunasin + ALPHA-D-GLUCOSE <-> (R)-Amygdalin + H2O  (cytosol)
   Genes: lxy:O159_27230 or mfol:DXT68_14260
Subsystem: Cyanoamino acid metabolism

1. Beta-D-Glucosyl-2-Coumarinate Glucohydrolase, EC 3.2.1.21
   beta-D-Glucosyl-2-coumarinate + H2O <-> beta-D-Glucose + 2-Coumarinate  (cytosol)
   Genes: lxy:O159_27230 or mfol:DXT68_14260
2. S-Adenosyl-L-Methionine:Caffeoyl-Coa 3-O-Methyltransferase, EC 2.1.1.104
   5-Hydroxyferuloyl-CoA + S-Adenosyl-L-methionine <-> Sinapoyl-CoA + S-Adenosyl-homocysteine + H+  (cytosol)
   Genes: kit:CFP65_2063 or sro:Sros_8039
Subsystem: Phenylpropanoid biosynthesis

1. Atech2, EC 4.2.1.119, 4.2.1.17, 4.2.1.55
   3-Hydroxybutanoyl-CoA <-> H2O + Crotonyl-CoA  (cytosol)
   Genes: dex:HWD60_13890 or cuv:CUREI_03920
Subsystem: unsaturated, even numbered fatty acid beta-oxidation

1. Phosphoenolpyruvate:glycerone phosphotransferase, EC 2.7.1.121
   Glycerone + Phosphoenolpyruvate -> Glycerone-phosphate + Pyruvate  (cytosol)
   Genes: lxx:Lxx09880 or cpeg:CPELA_10950
Subsystem: glycerol degradation V

1. Transketolase, Putative, EC 2.2.1.1
   D-fructose-6-phosphate + Glyceraldehyde3-phosphate <-> D-Xylulose5-phosphate + D-Erythrose4-phosphate  (cytosol)
   Genes: apv:Apar_0129 or cgv:CGLAU_06675
2. Sedoheptulose 1,7-Bisphosphate D-Glyceraldehyde-3-Phosphate-Lyase, EC 4.1.2.-, 4.1.2.13
   D-Erythrose4-phosphate + Glycerone-phosphate <-> Sedoheptulose 1,7-bisphosphate  (cytosol)
   Genes: cuv:CUREI_10045
Subsystem: Carbon fixation in photosynthetic organisms

1. 3-hydroxy-5-methylhex-4-enoyl-CoA hydro-lyase, EC 4.2.1.-, 4.2.1.17
   (2E)-5-Methylhexa-2,4-dienoyl-CoA + H2O <-> 3-Hydroxy-5-methylhex-4-enoyl-CoA  (cytosol)
   Genes: cuv:CUREI_03920
2. 3-hydroxy-5-methylhex-4-enoyl-CoA:NAD+ oxidoreductase, EC 1.1.1.35
   NAD + 3-Hydroxy-5-methylhex-4-enoyl-CoA <-> 5-Methyl-3-oxo-4-hexenoyl-CoA + NADH + H+  (cytosol)
   Genes: csan:E3227_04420
Subsystem: Geraniol degradation

1. acetyl-CoA:demethylphosphinothricin N-acetyltransferase, EC 2.3.1.-, 2.3.1.183
   Demethylphosphinothricin + Acetyl-CoA <-> N-Adpt + CoA + H+  (cytosol)
   Genes: sxi:SXIM_43020
2. N-acetyldemethylphosphinothricin:L-alanine:L-alanine ligase(AMP-forming)
   N-Adpt + H2O + 3 ATP + 2 L-Alanine <-> N-Acetyldemethylphosphinothricin tripeptide + 3 PPi + 3 AMP + 6 H+  (cytosol)
   Genes: ag:CAJ14039
Subsystem: Phosphonate and phosphinate metabolism

1. Pyruvate Dehydrogenase, EC 1.2.1.-, 1.2.1.M10, 1.2.4.1
   NAD + CoA + Pyruvate <-> NADH + CO2 + Acetyl-CoA  (cytosol)
   Genes: edu:LIU_07070 or cgv:CGLAU_08915 or lic:LIC_11803 or cuv:CUREI_00915 or dru:Desru_3401 or nsr:NS506_03143
Subsystem: pyruvate fermentation to acetate and lactate I

1. Acrylamidase, EC 3.5.1.4
   Acrylamide + H2O -> Acrylate + NH3  (cytosol)
   Genes: lagg:B0E33_10030 or cgv:CGLAU_07870
Subsystem: Styrene degradation

1. octanoyl-[acp]:protein N6-octanoyltransferase, EC 2.3.1.181
   Apoprotein + Octanoyl-ACP <-> Protein N6-(octanoyl)lysine + H+ + ACP  (cytosol)
   Genes: cuv:CUREI_08130
Subsystem: Lipoic acid metabolism

1. Udp-N-Acetyl-D-Glucosamine:Undecaprenyl-Phosphate N-Acetyl-D-Glucosamine Phosphotransferase, EC 2.7.8.33
   UDP-N-acetylglucosamine + Undecaprenylphosphate <-> Undecaprenyl diphospho N-acetyl-glucosamine + UMP  (cytosol)
   Genes: cuv:CUREI_05035
Subsystem: enterobacterial common antigen biosynthesis

1. Carbonic acid hydro-lyase, EC 4.2.1.1
   H+ + H2CO3 <-> H2O + CO2  (cytosol)
   Genes: cuv:CUREI_09720 or mrm:A7982_13556 or acta:C1701_21735
Subsystem: cyanate degradation

1. Succinyl-Coa:Acetoacetate Coa-Transferase, EC 2.8.3.5
   Acetoacetate + Succinyl-CoA <-> Succinate + Acetoacetyl-CoA  (cytosol)
   Genes: cuv:CUREI_03280 or cuv:CUREI_03285
2. Acetyl-Coa:Acetoacetyl-Coa C-Acetyltransferase (Thioester-Hydrolysing, Carboxymethyl-Forming), EC 2.3.3.10, 4.1.3.5
   H2O + Acetyl-CoA + Acetoacetyl-CoA -> HMG-CoA + CoA + H+  (cytosol)
Subsystem: Synthesis and degradation of ketone bodies

1. 2',7-dihydroxy-4',5'-methylenedioxyisoflavone reductase, EC 1.3.1.45
   Vestitone + NADP <-> 2'-Hydroformononetin + NADPH + 2 H+  (cytosol)
   Genes: cted:CTEST_10935
Subsystem: Isoflavonoid biosynthesis

1. Acetate Kinase (Ec:2.7.2.1), EC 2.7.2.15
   ATP + Acetate <-> ADP + Acetylphosphate  (cytosol)
   Genes: cuv:CUREI_10010
2. Acetyl-Coa:Phosphate Acetyltransferase, EC 2.3.1.8
   Phosphate + Acetyl-CoA <-> CoA + Acetylphosphate  (cytosol)
   Genes: cuv:CUREI_10015
Subsystem: Taurine and hypotaurine metabolism

1. 1-deoxy-1-imino-D-erythrose 4-phosphate synthase, EC 2.2.1.1
   Aminofructose 6-phosphate + ribose-5-phosphate <-> Iminoerythrose 4-phosphate + Sedoheptulose7-phosphate  (cytosol)
   Genes: apv:Apar_0129 or cgv:CGLAU_06675
Subsystem: Biosynthesis of ansamycins

1. clavulanate:NADP+ oxidoreductase
   Clavulanate-9-aldehyde + NADPH + H+ <-> Clavulanate + NADP  (cytosol)
   Genes: sclf:BB341_07840
Subsystem: Clavulanic acid biosynthesis

1. Propanoyl-Coa:Nadp+ 2-Oxidoreductase, Nucleus, EC 1.3.1.-, 1.3.1.84
   NADP + Propionyl-CoA <-> NADPH + H+ + Acrylyl-CoA  (cytosol)
   Genes: cuv:CUREI_11175 or niy:FQ775_13560
Subsystem: Carbon fixation pathways in prokaryotes

1. Mipp1, EC 3.1.3.80
   DPG + H2O <-> Phosphate + 2-Phospho-D-glycerate  (cytosol)
   Genes: fmo:C4N19_07540
Subsystem: Rapoport-Luebering glycolytic shunt

1. Acyl-Coa Oxidase, EC 1.3.3.6
   Hexanoyl-CoA + O2 -> H2O2 + (2E)-Hexenoyl-CoA  (cytosol)
   Genes: fnu:FN1424
Subsystem: fatty acid beta-oxidation II (peroxisome)

1. 3-Hydroxy-9,10-Secoandrosta-1,3,5(10)-Triene-9,17-Dione,Fmnh2:Oxygen Oxidoreductase, EC 1.14.14.12
   3-HSA + O2 + FMNH2 -> 3,4-Dihydroxy-9,10-secoandrosta-1,3,5(10)-triene-9,17-dione + H2O + FMN  (cytosol)
   Genes: ltr:EVS81_09735
Subsystem: Steroid degradation

1. Succinyl-CoA:citramalate CoA-transferase, EC 2.8.3.7
   S-Citramalate + Succinyl-CoA <-> L-Citramalyl-CoA + Succinate  (cytosol)
   Genes: artp:E5206_12370
2. Succinyl-CoA:citramalate CoA-transferase, EC 2.8.3.20, 2.8.3.7
   Itaconate + Succinyl-CoA <-> Itaconyl-CoA + Succinate  (cytosol)
   Genes: artp:E5206_12370
Subsystem: C5-Branched dibasic acid metabolism

1. Atp:3'-Dephospho-Coa 5-Triphosphoribosyltransferase, EC 2.4.2.52, 2.7.8.25
   ATP + Dephospho-CoA <-> 2'-(5''-triphosphoribosyl)-3'-dephospho-CoA + Adenine  (cytosol)
   Genes: auh:AWM75_07060
Subsystem: citrate lyase activation

1. O3-Acetyl-L-serine acetate-lyase (adding hydrogen sulfide), EC 2.5.1.47
   O-Acetyl-L-serine + Selenide <-> Acetate + Selenocysteine  (cytosol)
   Genes: cuv:CUREI_09340
Subsystem: superpathway of seleno-compound metabolism

1. D-Glucuronolactone:NAD+ oxidoreductase, EC 1.2.1.3
   Glucurone + 2 H2O + NAD <-> D-Glucarate + NADH + 3 H+  (cytosol)
   Genes: sld:T261_0279
Subsystem: Ascorbate and aldarate metabolism

1. epsilon-Caprolactone lactonohydrolase, EC 3.1.1.-, 3.1.1.17
   2-Oxepanone + H2O -> 6-Hydroxyhexanoate + H+  (cytosol)
   Genes: pmob:HG718_09215
Subsystem: Caprolactam degradation

1. aryl-ester hydrolase, EC 3.1.1.-, 3.1.1.2
   4-Hydroxyphenylacetate + H2O <-> Acetate + Quinol  (cytosol)
Subsystem: Bisphenol degradation

1. R09996
   2 NO <-> O2 + N2  (cytosol)
Subsystem: nitrite-dependent anaerobic methane oxidation

1. rxn41427_c, EC 2.8.1.m
   3 H+ + H2S + L-Aspartate4-semialdehyde + 2 Reduced-ferredoxins <-> H2O + Homocysteine + 2 Oxidized-ferredoxins  (cytosol)
Subsystem: L-methionine biosynthesis IV (archaea)

1. Trans-Rxn0-239.Cp
   Nitrate [extracellular] + Nitrite [extracellular] <-> Nitrite [cytosol] + Nitrate [cytosol]
Subsystem: nitrate reduction I (denitrification)

1. Geranyl-Diphosphate Diphosphate-Lyase [Cyclizing, (-)-Endo-Fenchol-Forming], EC 4.2.3.10
   H2O + Geranyldiphosphate <-> Fenchyl alcohol + PPi + H+  (cytosol)
Subsystem: Monoterpenoid biosynthesis

1. RXN-9458.ce
   2 Fe2+ [extracellular] <-> 2 Fe2+ [cytosol]
Subsystem: iron reduction and absorption

1. RXN-8926
   Isobutyryl-CoA + 3 H2O + H+ + 2 Malonyl-acyl-carrierprotein- <-> (E)-8-methyl-6-nonenoate + 4 O2 + CoA + 2 ACP  (cytosol)
2. rxn41088_c
   9 NADPH + 8 H+ + Isobutyryl-CoA + 2 Malonyl-acyl-carrierprotein- <-> 5 H2O + 9 NADP + CoA + 2 ACP + (E)-8-methyl-6-nonenoate  (cytosol)
Subsystem: capsaicin biosynthesis

1. Udp-N-Acetyl-D-Mannosamine:N-Acetyl-Beta-D-Glucosaminyldiphosphoundecaprenol Beta-1,4-N-Acetylmannosaminyltransferase, EC 2.4.1.187
   Undecaprenyl diphospho N-acetyl-glucosamine + UDP-N-acetyl-D-mannosamine <-> N-Acetyl-beta-D-mannosaminyl-1,4-N-acetyl-D- glucosaminyldiphosphoundecaprenol + UDP  (cytosol)
Subsystem: poly(ribitol phosphate) wall teichoic acid biosynthesis I (B. subtilis)

1. benzene-1,4-diol synthase, EC 3.5.4.-
   p-Aminophenol + H2O + H+ <-> NH3 + Quinol  (cytosol)
Subsystem: 4-aminophenol degradation

1. L-Aspartate-4-Semialdehyde Hydro-Lyase (Adding Pyruvate And Cyclizing), EC 4.2.1.52
   Pyruvate + L-Aspartate4-semialdehyde -> Dihydrodipicolinate + 2 H2O + H+  (cytosol)
Subsystem: L-lysine biosynthesis I

1. phosphomevalonate decarboxylase
   H+ + 5-phosphomevalonate -> H2O + CO2 + Isopentenyl phosphate  (cytosol)
Subsystem: mevalonate pathway II (archaea)

1. Farnesyl Diphosphate:Isopentenyl Diphosphate Farnesyl Cistransferase, EC 2.5.1.-
   Isopentenyldiphosphate + Farnesyldiphosphate -> trans,trans,cis-Geranylgeranyl diphosphate + PPi + H+  (cytosol)
Subsystem: rubber biosynthesis

1. rxn46348_c, EC 1.3.1.101
   (2S)-2,3-bis{[(3R,7R,11R)-3,7,11,15-tetramethylhexadecyl]oxy}propyl phosphate + 8 NAD(P)+ <-> 2,3-Bis-O-(geranylgeranyl)glycerol 1-phosphate + 8 H+ + 8 NADH-P-OR-NOP  (cytosol)
2. rxn45744_c
   16 Oxidized-ferredoxins + (2S)-2,3-bis{[(3R,7R,11R)-3,7,11,15-tetramethylhexadecyl]oxy}propyl phosphate <-> 16 H+ + 2,3-Bis-O-(geranylgeranyl)glycerol 1-phosphate + 16 Reduced-ferredoxins  (cytosol)
Subsystem: archaetidylserine and archaetidylethanolamine biosynthesis

1. bifurcating [FeFe] hydrogenase, EC 1.12.1.4
   NAD + 2 H2 + 2 Oxidized-ferredoxins <-> NADH + 3 H+ + 2 Reduced-ferredoxins  (cytosol)
Subsystem: hydrogen production I

1. D-glucose transport in via proton symport
   D-Glucose [extracellular] + H+ [extracellular] <-> D-Glucose [cytosol] + H+ [cytosol]
Subsystem: 1,3-propanediol biosynthesis (engineered)